One subsystem of 2707299.3 (emmamglass/ProbioticsAndWomensHealth), a genome-scale metabolic model of Adlercreutzia hattorii: 17 reactions and 21 genes.
The model file names no subsystems; reactions are grouped by the subsystem or pathway that their identifiers have in BiGG, VMH, KEGG or MetaCyc, so a group may be only a fragment of its pathway.
The model names genes by KEGG entries, such as aeq:AEQU_0546. These are probably homologs, not this organism's own genes.

1. Phosphoglycerate Dehydrogenase, EC 1.1.1.95
   NAD + 3-Phosphoglycerate <=> 3-Phosphonooxypyruvate + NADH + H+  (cytosol)
   Genes: aeq:AEQU_0546 or aeq:AEQU_0927 or aeq:AEQU_1862

2. 3Php Transaminase, EC 2.6.1.52
   2-Oxoglutarate + phosphoserine <=> L-Glutamate + 3-Phosphonooxypyruvate  (cytosol)
   Genes: aeq:AEQU_0926

3. L-2,4-diaminobutyrate:2-oxoglutarate 4-aminotransferase, EC 2.6.1.-, 2.6.1.76
   L-Glutamate + L-Aspartate4-semialdehyde <=> L-2,4-Diaminobutyrate + 2-Oxoglutarate  (cytosol)
   Genes: plu:plu2191

4. Aspartate Kinase, EC 2.7.2.4
   ATP + L-Aspartate <=> ADP + 4-Phospho-L-aspartate  (cytosol)
   Genes: aeq:AEQU_1518

5. Aspartate-Semialdehyde Dehydrogenase, EC 1.2.1.11
   4-Phospho-L-aspartate + NADPH + H+ <=> L-Aspartate4-semialdehyde + NADP + Phosphate  (cytosol)
   Genes: kci:CKCE_0405 or aeq:AEQU_1517

6. Homoserine Dehydrogenase, EC 1.1.1.3
   NAD + L-Homoserine <=> NADH + H+ + L-Aspartate4-semialdehyde  (cytosol)
   Genes: aeq:AEQU_1975

7. Homoserine Dehydrogenase, EC 1.1.1.3
   NADP + L-Homoserine <=> NADPH + H+ + L-Aspartate4-semialdehyde  (cytosol)
   Genes: aeq:AEQU_1975

8. Rxn0-5234.M.Chlamyexp.L-Allo-Threonine, EC 4.1.2.48, 4.1.2.49, 4.1.2.5
   L-Allothreonine <=> Glycine + Acetaldehyde  (cytosol)
   Genes: aeq:AEQU_2105

9. Arginine-Glycine Transamidinase, EC 2.1.4.1
   Glycine + L-Arginine <=> Glycocyamine + Ornithine  (cytosol)
   Genes: aeq:AEQU_0384 or aeq:AEQU_0379

10. Threonine Aldolase, EC 4.1.2.5
   L-Threonine <=> Glycine + Acetaldehyde  (cytosol)
   Genes: aeq:AEQU_2105

11. 5,10-Methylenetetrahydrofolate:glycine hydroxymethyltransferase, EC 2.1.2.1
   L-Serine + Tetrahydrofolate <=> H2O + Glycine + 5-10-Methylenetetrahydrofolate  (cytosol)
   Genes: aeq:AEQU_0735

12. R09800, EC 3.5.4.44
   Ectoine + H2O <=> (2S)-2-acetamido-4-aminobutanoate  (cytosol)
   Genes: htq:FRZ44_08400 or agg:C1N71_08255

13. L-O-Phosphoserine phosphohydrolase, EC 3.1.3.3
   phosphoserine + H2O => Phosphate + L-Serine  (cytosol)
   Genes: aeq:AEQU_0435 or afg:AFULGI_00024080 or pcat:Pcatena_05720

14. L-Serine Ammonia-Lyase, EC 4.2.1.13, 4.3.1.17, 4.3.1.19
   L-Serine => NH3 + Pyruvate  (cytosol)
   Genes: aeq:AEQU_1509

15. ATP:L-homoserine O-phosphotransferase, EC 2.7.1.39
   L-Homoserine + ATP => ADP + H+ + O-Phospho-L-homoserine  (cytosol)
   Genes: aeq:AEQU_0435

16. O-Phospho-L-homoserine phospho-lyase (adding water), EC 4.2.3.1, 4.2.99.2
   O-Phospho-L-homoserine + H2O => L-Threonine + Phosphate  (cytosol)
   Genes: aeq:AEQU_1807

17. Creatine amidinohydrolase, EC 3.5.3.3
   Creatine + H2O => Urea + Sarcosine  (cytosol)
   Genes: rsh:Rsph17029_0398

Genes: aeq:AEQU_0546, aeq:AEQU_0927, aeq:AEQU_1862, kci:CKCE_0405, aeq:AEQU_1517, plu:plu2191, aeq:AEQU_1518, aeq:AEQU_1807, aeq:AEQU_0384, aeq:AEQU_0379, aeq:AEQU_2105, htq:FRZ44_08400, agg:C1N71_08255, aeq:AEQU_0435, afg:AFULGI_00024080, pcat:Pcatena_05720, aeq:AEQU_1509, aeq:AEQU_0926, aeq:AEQU_0735, aeq:AEQU_1975, rsh:Rsph17029_0398

Subsystem: Glycine, serine and threonine metabolism